One subsystem of Bipolaris sorokiniana Step 82 post secure gene annotations (JorgeAEP/JorgeEspejel_MasterThesis), a genome-scale metabolic model of Bipolaris sorokiniana: 23 reactions and 26 genes.

1. carbon-dioxide:ammonia ligase (ADP-forming,carbamate-phosphorylating), EC 6.3.4.16
   H2O + 2 ATP + CO2 + Ammonia <-> 2 ADP + Orthophosphate + Carbamoyl phosphate  (cytosol)
   Genes: COCSADRAFT_78202 or COCSADRAFT_37906
   Note: Included by getKEGGModelForOrganism (using HMMs)

2. HCO3-:L-glutamine amido-ligase (ADP-forming, carbamate-phosphorylating), EC 6.3.5.5
   H2O + 2 ATP + L-Glutamine + HCO3- <-> 2 ADP + Orthophosphate + L-Glutamate + Carbamoyl phosphate  (cytosol)
   Genes: COCSADRAFT_78202 or COCSADRAFT_37906 or XP_007700786.1
   Note: Included by getKEGGModelForOrganism (using HMMs)

3. L-glutamate:NAD+ oxidoreductase (deaminating), EC 1.4.1.2, 1.4.1.3, 1.4.1.14
   H2O + NAD+ + L-Glutamate <-> NADH + Ammonia + 2-Oxoglutarate + H+  (cytosol)
   Genes: COCSADRAFT_37268
   Note: Included by getKEGGModelForOrganism (using HMMs)

4. L-glutamate:NADP+ oxidoreductase (deaminating), EC 1.4.1.3, 1.4.1.4, 1.4.1.13
   H2O + NADP+ + L-Glutamate <-> NADPH + Ammonia + 2-Oxoglutarate + H+  (cytosol)
   Genes: COCSADRAFT_185254 or COCSADRAFT_33300
   Note: Included by getKEGGModelForOrganism (using HMMs)

5. L-alanine:2-oxoglutarate aminotransferase, EC 2.6.1.2
   2-Oxoglutarate + L-Alanine <-> Pyruvate + L-Glutamate  (cytosol)
   Genes: COCSADRAFT_36816
   Note: Included by getKEGGModelForOrganism (using HMMs)

6. L-glutamate:ammonia ligase (ADP-forming), EC 6.3.1.2
   ATP + Ammonia + L-Glutamate <-> ADP + Orthophosphate + L-Glutamine  (cytosol)
   Genes: COCSADRAFT_249815
   Note: Included by getKEGGModelForOrganism (using HMMs)

7. L-glutamine amidohydrolase, EC 1.4.1.13, 1.4.1.14, 1.4.7.1, 2.6.1.85
   H2O + L-Glutamine <-> Ammonia + L-Glutamate  (cytosol)
   Genes: COCSADRAFT_78202 or COCSADRAFT_37906 or XP_007700786.1
   Note: Included by getKEGGModelForOrganism (using HMMs)

8. acetyl-CoA:L-glutamate N-acetyltransferase, EC 2.3.1.1
   Acetyl-CoA + L-Glutamate <-> CoA + N-Acetyl-L-glutamate  (cytosol)
   Genes: COCSADRAFT_172515 or COCSADRAFT_197324
   Note: Included by getKEGGModelForOrganism (using HMMs)

9. N2-acetyl-L-ornithine:L-glutamate N-acetyltransferase, EC 2.3.1.35
   L-Glutamate + N-Acetylornithine <-> L-Ornithine + N-Acetyl-L-glutamate  (cytosol)
   Genes: COCSADRAFT_197324
   Note: Included by getKEGGModelForOrganism (using HMMs)

10. L-arginine amidinohydrolase, EC 3.5.3.1
   H2O + L-Arginine <-> L-Ornithine + Urea  (cytosol)
   Genes: COCSADRAFT_295570
   Note: Included by getKEGGModelForOrganism (using HMMs)

11. N2-acetyl-L-ornithine amidohydrolase, EC 3.5.1.14, 3.5.1.16
   H2O + N-Acetylornithine <-> Acetate + L-Ornithine  (cytosol)
   Genes: COCSADRAFT_38785 or COCSADRAFT_124136 or COCSADRAFT_349396
   Note: Included by getKEGGModelForOrganism (using HMMs)

12. N-acetyl-L-citrulline amidohydrolase, EC 3.5.1.16
   H2O + N-Acetyl-L-citrulline <-> Acetate + L-Citrulline  (cytosol)
   Genes: COCSADRAFT_38785 or COCSADRAFT_124136
   Note: Included by getKEGGModelForOrganism (using HMMs)

13. L-arginine,NADPH:oxygen oxidoreductase (nitric-oxide-forming), EC 1.14.13.39
   3 NADPH + 4 Oxygen + 2 L-Arginine + 3 H+ <-> 4 H2O + 3 NADP+ + 2 L-Citrulline + 2 Nitric oxide  (cytosol)
   Genes: COCSADRAFT_32554 or COCSADRAFT_200348
   Note: Included by getKEGGModelForOrganism (using HMMs)

14. carbamoyl-phosphate:L-ornithine carbamoyltransferase, EC 2.1.3.3
   L-Ornithine + Carbamoyl phosphate <-> Orthophosphate + L-Citrulline  (cytosol)
   Genes: COCSADRAFT_175207
   Note: Included by getKEGGModelForOrganism (using HMMs)

15. L-citrulline:L-aspartate ligase (AMP-forming), EC 6.3.4.5
   ATP + L-Aspartate + L-Citrulline <-> Diphosphate + AMP + N-(L-Arginino)succinate  (cytosol)
   Genes: COCSADRAFT_324343
   Note: Included by getKEGGModelForOrganism (using HMMs)

16. 2-(Nomega-L-arginino)succinate arginine-lyase (fumarate-forming), EC 4.3.2.1
   N-(L-Arginino)succinate <-> L-Arginine + Fumarate  (cytosol)
   Genes: COCSADRAFT_31875
   Note: Included by getKEGGModelForOrganism (using HMMs)

17. urea:carbon-dioxide ligase (ADP-forming), EC 6.3.4.6
   ATP + Urea + HCO3- <-> ADP + Orthophosphate + Urea-1-carboxylate  (cytosol)
   Genes: COCSADRAFT_91374 or COCSADRAFT_193941
   Note: Included by getKEGGModelForOrganism (using HMMs)

18. urea-1-carboxylate amidohydrolase, EC 3.5.1.54
   H2O + Urea-1-carboxylate <-> 2 CO2 + 2 Ammonia  (cytosol)
   Genes: COCSADRAFT_91374
   Note: Included by getKEGGModelForOrganism (using HMMs)

19. urea amidohydrolase, EC 3.5.1.5
   2 H2O + Urea <-> 2 Ammonia + HCO3-  (cytosol)
   Genes: COCSADRAFT_164437
   Note: Included by getKEGGModelForOrganism (using HMMs)

20. ATP:N-acetyl-L-glutamate 5-phosphotransferase, EC 2.7.2.8
   ATP + N-Acetyl-L-glutamate <-> ADP + N-Acetyl-L-glutamate 5-phosphate  (cytosol)
   Genes: COCSADRAFT_195121
   Note: Included by getKEGGModelForOrganism (using HMMs)

21. N-acetyl-L-glutamate-5-semialdehyde:NADP+ 5-oxidoreductase (phosphrylating), EC 1.2.1.38
   NADP+ + Orthophosphate + N-Acetyl-L-glutamate 5-semialdehyde <-> NADPH + H+ + N-Acetyl-L-glutamate 5-phosphate  (cytosol)
   Genes: COCSADRAFT_195121
   Note: Included by getKEGGModelForOrganism (using HMMs)

22. L-aspartate:2-oxoglutarate aminotransferase, EC 2.6.1.1
   2-Oxoglutarate + L-Aspartate <-> L-Glutamate + Oxaloacetate  (cytosol)
   Genes: COCSADRAFT_32068 or COCSADRAFT_140624
   Note: Included by getKEGGModelForOrganism (using HMMs)

23. N2-acetyl-L-ornithine:2-oxoglutarate aminotransferase, EC 2.6.1.11
   2-Oxoglutarate + N-Acetylornithine <-> L-Glutamate + N-Acetyl-L-glutamate 5-semialdehyde  (cytosol)
   Genes: COCSADRAFT_195071
   Note: Included by getKEGGModelForOrganism (using HMMs)

Subsystem: Arginine biosynthesis